# SNARE interactions in vesicular transport - Limulus polyphemus (Atlantic horseshoe crab)
KEGG pathway lpol04130
Organism: Limulus polyphemus (Atlantic horseshoe crab) (Eukaryotes > Animals > other Arthropods > Chelicerates)
Projected from a reference pathway through KEGG orthologs, so not all of it need apply to this organism.
Class: Genetic Information Processing > Folding, sorting and degradation

Interactions and regulation (reference wiring, genes placed by orthology)
- 106456906 [VAMP2] group (106456906 [VAMP2], 106461790 [VAMP2], 106467235 [VAMP2], 106476527 [VAMP2]) activates 106457694 [STX1A] group (106457694 [STX1A], 106457714 [STX1A], 106462560 [STX1A], 106462577 [STX1A], 106467960 [STX1A], 106470672 [STX1A], 106475473 [STX1A], 106475605 [STX1A]).
- 106477619 [VAMP4] activates 106457694 [STX1A] group.
- 106477619 [VAMP4] activates the complex of 106467295 [STX16]/106473980 [STX16] + Vti1b/Vti1a.
- Ykt6 activates the complex of Vti1b/Vti1a + 106460585 [STX8].
- 106469745 [BET1]/106472627 [BET1] activates the complex of 106471087 [SEC22]/106477868 [SEC22] + Membrin + 106465217 [STX5]/106472535 [STX5].
- 106471087 [SEC22]/106477868 [SEC22] activates the complex of Sec20 + Use1 + Syx18.

Genes
- 106457694: syntaxin-like [K04560]
- 106457714: syntaxin-like isoform X1 [K04560]
- 106462560: syntaxin-like [K04560]
- 106462577: syntaxin-1A-like isoform X1 [K04560]
- 106467960: syntaxin-like isoform X2 [K04560]
- 106470672: syntaxin-like isoform X1 [K04560]
- 106475473: syntaxin-like [K04560]
- 106475605: syntaxin-1A-like [K04560]
- 106467295: syntaxin-16-like [K08489]
- 106473980: syntaxin-16-like [K08489]
- 106465217: syntaxin-5-like [K08490]
- 106472535: syntaxin-5-like [K08490]
- Syx17 (106465159): syntaxin-17-like [K08491]
- Syx18 (106476484): syntaxin-18-like [K08492]
- Vti1b (106462719): vesicle transport through interaction with t-SNAREs homolog 1B-like [K08493]
- Vti1a (106463269): vesicle transport through interaction with t-SNAREs homolog 1A-like isoform X1 [K08493]
- Gos28 (106462729): Golgi SNAP receptor complex member 1-like [K08495]
- Membrin (106471543): Golgi SNAP receptor complex member 2-like [K08496]
- Sec20 (106476373): vesicle transport protein SEC20-like [K08497]
- 106460585: syntaxin-8-like [K08501]
- 106469745: BET1-like protein [K08504]
- 106472627: BET1 homolog [K08504]
- Use1 (106472994): vesicle transport protein USE1-like [K08507]
- 106472754: synaptosomal-associated protein 29-like [K08509]
- 111088539: synaptosomal-associated protein 29-like [K08509]
- 106456906: vesicle-associated membrane protein 3-like isoform X2 [K13504]
- 106461790: vesicle-associated membrane protein 3-like isoform X1 [K13504]
- 106467235: vesicle-associated membrane protein 3-like [K13504]
- 106476527: synaptobrevin-like [K13504]
- 106477619: vesicle-associated membrane protein 4-like isoform X1 [K08513]
- 106459498: vesicle-associated membrane protein 7-like [K08515]
- 106460264: vesicle-associated membrane protein 7-like [K08515]
- 106466271: vesicle-associated membrane protein 7-like isoform X2 [K08515]
- Ykt6 (106458167): synaptobrevin homolog YKT6-like [K08516]
- 106471087: vesicle-trafficking protein SEC22b-like [K08517]
- 106477868: vesicle-trafficking protein SEC22b-like [K08517]
